Organism: Davidia involucrata
Source: MapMan bin assignment (PLAZA 5.0)

Genes assigned to this bin (1):
- Dinv40726

MapMan bin: Vesicle trafficking > Golgi-ER retrograde trafficking > protein cargo receptor activities > cargo receptor (PDI-C)
Identifier: 22.2.2.3
Parent bin: Vesicle trafficking > Golgi-ER retrograde trafficking > protein cargo receptor activities
